Ctr9
Organism: Mus musculus (translated from human by orthology)
Evidence: text mining, prediction, high-throughput screens or automatic expansion of pathway diagrams; not curated as such by hand
Identifier: Q62018
Protein name: RNA polymerase-associated protein CTR9 homolog

Text-mined or predicted regulation:
1. Cdk1 (Cyclin-dependent kinase 1) acts on Ctr9 [NetworKIN; PMID 17570479]
2. Csnk2a2 (Casein kinase II subunit alpha') acts on Ctr9 [NetworKIN; PMID 17570479]
3. Gsk3b (Glycogen synthase kinase-3 beta) acts on Ctr9 [NetworKIN; PMID 17570479]
4. Mapk14 (Mitogen-activated protein kinase 14) acts on Ctr9 [NetworKIN; PMID 17570479]
5. Prkacb (cAMP-dependent protein kinase catalytic subunit beta) acts on Ctr9 [NetworKIN; PMID 17570479]
6. Rps6ka3 (Ribosomal protein S6 kinase alpha-3) acts on Ctr9 [NetworKIN; PMID 17570479]
7. Gli2 (Transcription activator GLI2) represses transcription of Ctr9 [TFactS, DoRothEA confidence D; PMID 14691458]
8. Transcription factors without a cited paper, each regulates transcription of Ctr9: Brf2, Nr2c2 [ReMap, DoRothEA confidence D]; Cebpa, Esr1, Ets1, Fos, Foxa1, Gata2, Gata3, Runx1, Spi1, Stat1, Tfap2c [PAZAR, DoRothEA confidence D]; Ctcf [ARACNe-GTEx, PAZAR, DoRothEA confidence D]; Gabpa [ENCODE-proximal]
9. Phosphorylation at Thr925 by Csnk2a2 [KEA; PMID 17570479]
10. Phosphorylation at Ser941 by Rps6ka3 [KEA; PMID 17570479]
11. Phosphorylation at Ser943 by Csnk2a2 [KEA; PMID 17570479]
12. Phosphorylation at Ser1037 by Prkacb [KEA; PMID 17570479]
13. Phosphorylation at Ser1041 by Csnk2a2 [KEA; PMID 17570479]
14. Phosphorylation at Ser1057 by Csnk2a2 [KEA; PMID 17570479]
15. Phosphorylation at Ser1070 by Cdk1 [KEA; PMID 17570479]; Gsk3b [KEA; PMID 17570479]; Mapk14 [KEA; PMID 17570479]
16. Phosphorylation at Ser1138 by Csnk2a2 [KEA; PMID 17570479]
17. Phosphorylation at Ser1147 by Csnk2a2 [KEA; PMID 17570479]
18. Phosphorylation at Ser1156 by Csnk2a2 [KEA; PMID 17570479]